Fatty acid degradation in Schizophyllum commune (strain H4-8 / FGSC 9210)
Subsystem of Path2Models BMID000000140610, a genome-scale metabolic model of Schizophyllum commune (strain H4-8 / FGSC 9210). It holds 27 reactions and 20 genes.
The model assigns no subsystems; reactions are grouped by the KEGG pathway of their KEGG reaction, so a group may be only a fragment of its pathway. Arrows are two-way because the pipeline did not curate directions.

1. (S)-Hydroxydecanoyl-CoA hydro-lyase, EC 4.2.1.17, 4.2.1.74
   H2O + trans-dec-2-enoyl-CoA <-> (S)-3-hydroxydecanoyl-CoA  (intracellular)
   Genes: SCHCODRAFT_02509648

2. (S)-Hydroxyhexanoyl-CoA hydro-lyase, EC 4.2.1.-, 4.2.1.17, 4.2.1.74
   H2O + trans-hex-2-enoyl-CoA <-> (S)-3-hydroxyhexanoyl-CoA  (intracellular)
   Genes: SCHCODRAFT_02509648

3. (S)-3-Hydroxybutanoyl-CoA hydro-lyase, EC 4.2.1.-, 4.2.1.116, 4.2.1.17, 4.2.1.55
   H2O + crotonoyl-CoA(4-) <-> (S)-3-hydroxybutanoyl-CoA(4-)  (intracellular)
   Genes: SCHCODRAFT_02509648

4. (S)-3-Hydroxybutanoyl-CoA:NAD+ oxidoreductase, EC 1.1.1.157, 1.1.1.211, 1.1.1.35
   H(+) + NADH(2-) + acetoacetyl-CoA(4-) <-> (S)-3-hydroxybutanoyl-CoA(4-) + NAD(+)  (intracellular)
   Genes: SCHCODRAFT_02630839

5. primary_alcohol:NAD+ oxidoreductase, EC 1.1.1.1, 1.1.1.71
   H(+) + NADH(2-) + aldehyde <-> NAD(+) + a primary alcohol  (intracellular)
   Genes: SCHCODRAFT_02628054 or SCHCODRAFT_02618228 or SCHCODRAFT_02642124 or SCHCODRAFT_02624073 or SCHCODRAFT_02636349

6. Aldehyde:NAD+ oxidoreductase, EC 1.2.1.3, 1.2.1.5
   H2O + aldehyde + NAD(+) <-> 2 H(+) + NADH(2-) + fatty acid anion  (intracellular)
   Genes: SCHCODRAFT_02606953 or SCHCODRAFT_02629080 or SCHCODRAFT_02622747

7. Fatty acid,reduced-flaboprotein:oxygen oxidoreductase (RH-hydroxylating or -epoxidizing), EC 1.14.14.1
   2-hydroxy fatty acid + H2O + an oxidized flavoprotein <-> a reduced flavoprotein + dioxygen + fatty acid anion  (intracellular)
   Genes: SCHCODRAFT_02629308

8. Butanoyl-CoA:oxygen 2-oxidoreductase, EC 1.3.3.6, 1.3.8.1, 1.3.8.7, 1.3.99.-, 1.3.99.2, 1.3.99.3
   H(+) + crotonoyl-CoA(4-) + FADH2 <-> H(+) + butanoyl-CoA + FAD  (intracellular)
   Genes: SCHCODRAFT_02623930 or SCHCODRAFT_02639639

9. butanoyl-CoA:acetyl-CoA C-butanoyltransferase, EC 2.3.1.155, 2.3.1.16, 2.3.1.9
   CoA + 3-oxohexanoyl-CoA <-> acetyl-CoA(4-) + butanoyl-CoA  (intracellular)
   Genes: SCHCODRAFT_02622653 or SCHCODRAFT_02617245

10. Hexanoyl-CoA:acetyl-CoA C-acyltransferase, EC 2.3.1.155, 2.3.1.16, 2.3.1.9
   CoA + 3-oxooctanoyl-CoA <-> acetyl-CoA(4-) + hexanoyl-CoA  (intracellular)
   Genes: SCHCODRAFT_02617245

11. Octanoyl-CoA:acetyl-CoA C-acyltransferase, EC 2.3.1.155, 2.3.1.16, 2.3.1.9
   CoA + 3-oxodecanoyl-CoA <-> acetyl-CoA(4-) + octanoyl-CoA(4-)  (intracellular)
   Genes: SCHCODRAFT_02617245

12. Decanoyl-CoA:acetyl-CoA C-acyltransferase, EC 2.3.1.155, 2.3.1.16, 2.3.1.9
   CoA + 3-oxolauroyl-CoA <-> acetyl-CoA(4-) + decanoyl-CoA  (intracellular)
   Genes: SCHCODRAFT_02617245

13. Lauroyl-CoA:acetyl-CoA C-acyltransferase, EC 2.3.1.155, 2.3.1.16, 2.3.1.9
   CoA + 3-oxotetradecanoyl-CoA <-> acetyl-CoA(4-) + lauroyl-CoA(4-)  (intracellular)
   Genes: SCHCODRAFT_02617245

14. myristoyl-CoA:acetylCoA C-myristoyltransferase, EC 2.3.1.155, 2.3.1.16, 2.3.1.9
   CoA + 3-oxopalmitoyl-CoA(4-) <-> acetyl-CoA(4-) + myristoyl-CoA(4-)  (intracellular)
   Genes: SCHCODRAFT_02617245

15. Acetyl-CoA:acetyl-CoA C-acetyltransferase, EC 2.3.1.16, 2.3.1.9
   CoA + acetoacetyl-CoA(4-) <-> 2 acetyl-CoA(4-)  (intracellular)
   Genes: SCHCODRAFT_02622653

16. Tetradecanoyl-CoA:(acceptor) 2,3-oxidoreductase, EC 1.3.3.6, 1.3.8.7, 1.3.8.8, 1.3.8.9, 1.3.99.-, 1.3.99.13, 1.3.99.3
   H(+) + myristoyl-CoA(4-) + FAD <-> H(+) + FADH2 + trans-tetradec-2-enoyl-CoA  (intracellular)
   Genes: SCHCODRAFT_02623930 or SCHCODRAFT_02639639 or SCHCODRAFT_02626208

17. (S)-3-Hydroxytetradecanoyl-CoA hydro-lyase, EC 4.2.1.17, 4.2.1.74
   H2O + trans-tetradec-2-enoyl-CoA <-> (S)-3-hydroxytetradecanoyl-CoA  (intracellular)
   Genes: SCHCODRAFT_02509648

18. Lauroyl-CoA:(acceptor) 2,3-oxidoreductase, EC 1.3.3.6, 1.3.8.7, 1.3.8.8, 1.3.99.-, 1.3.99.13, 1.3.99.3
   H(+) + lauroyl-CoA(4-) + FAD <-> H(+) + FADH2 + trans-dodec-2-enoyl-CoA(4-)  (intracellular)
   Genes: SCHCODRAFT_02623930 or SCHCODRAFT_02639639 or SCHCODRAFT_02626208

19. (S)-3-Hydroxydodecanoyl-CoA hydro-lyase, EC 4.2.1.17, 4.2.1.74
   H2O + trans-dodec-2-enoyl-CoA(4-) <-> (S)-3-hydroxylauroyl-CoA  (intracellular)
   Genes: SCHCODRAFT_02509648

20. Decanoyl-CoA:(acceptor) 2,3-oxidoreductase, EC 1.3.3.6, 1.3.8.7, 1.3.8.8, 1.3.99.-, 1.3.99.13, 1.3.99.3
   H(+) + FADH2 + trans-dec-2-enoyl-CoA <-> H(+) + decanoyl-CoA + FAD  (intracellular)
   Genes: SCHCODRAFT_02623930 or SCHCODRAFT_02639639 or SCHCODRAFT_02626208

21. Octanoyl-CoA:oxygen 2-oxidoreductase, EC 1.3.3.6, 1.3.8.7, 1.3.8.8, 1.3.99.-, 1.3.99.13, 1.3.99.3
   H(+) + octanoyl-CoA(4-) + FAD <-> H(+) + FADH2 + trans-oct-2-enoyl-CoA  (intracellular)
   Genes: SCHCODRAFT_02623930 or SCHCODRAFT_02639639 or SCHCODRAFT_02626208

22. (S)-Hydroxyoctanoyl-CoA hydro-lyase, EC 4.2.1.17, 4.2.1.74
   H2O + trans-oct-2-enoyl-CoA <-> (S)-3-hydroxyoctanoyl-CoA  (intracellular)
   Genes: SCHCODRAFT_02509648

23. Hexanoyl-CoA:(acceptor) 2,3-oxidoreductase, EC 1.3.3.6, 1.3.8.1, 1.3.8.7, 1.3.8.8, 1.3.99.-, 1.3.99.13, 1.3.99.2, 1.3.99.3
   H(+) + FADH2 + trans-hex-2-enoyl-CoA <-> H(+) + hexanoyl-CoA + FAD  (intracellular)
   Genes: SCHCODRAFT_02623930 or SCHCODRAFT_02639639 or SCHCODRAFT_02626208

24. Glutaryl-CoA:(acceptor) 2,3-oxidoreductase (decarboxylating), EC 1.3.8.6, 1.3.99.7
   H(+) + CO(2) + crotonoyl-CoA(4-) + FADH2 <-> 2 H(+) + glutaryl-CoA(5-) + FAD  (intracellular)
   Genes: SCHCODRAFT_02509262

25. Palmitoyl-CoA:oxygen 2-oxidoreductase, EC 1.3.3.6, 1.3.8.7, 1.3.8.8, 1.3.8.9, 1.3.99.-, 1.3.99.13, 1.3.99.3
   H(+) + palmitoyl-CoA + FAD <-> H(+) + FADH2 + (E)-hexadec-2-enoyl-CoA  (intracellular)
   Genes: SCHCODRAFT_02623930 or SCHCODRAFT_02639639 or SCHCODRAFT_02626208

26. (S)-3-Hydroxyhexadecanoyl-CoA hydro-lyase, EC 4.2.1.17, 4.2.1.74
   H2O + (E)-hexadec-2-enoyl-CoA <-> (S)-3-hydroxypalmitoyl-CoA  (intracellular)
   Genes: SCHCODRAFT_02509648

27. Palmitate:CoA ligase (AMP-forming), EC 6.2.1.12, 6.2.1.3
   diphosphate(3-) + AMP + palmitoyl-CoA <-> palmitate + CoA + ATP  (intracellular)
   Genes: SCHCODRAFT_02607348 or SCHCODRAFT_02752336 or SCHCODRAFT_02635565